Clusters of the STRING functional association network
Organism: Brevibacterium linens

Mixed, incl. Alkaline-phosphatase-like, core domain superfamily, and Oxidoreductase activity, acting on a sulfur group of donors, oxygen as acceptor: AOP52369.1, AOP52370.1, AOP52371.1, AOP53712.1, AOP53713.1, AOP53714.1, AOP53715.1, AOP53716.1, AOP53996.1, AOP53998.1
Mixed, incl. Alkaline-phosphatase-like, core domain superfamily, and Oxidoreductase activity, acting on a sulfur group of donors, oxygen as acceptor: AOP52369.1, AOP52370.1, AOP52371.1, AOP53996.1, AOP53998.1
Mixed, incl. Aromatic amino acid family biosynthetic process, and Histidine biosynthetic process: AOP51761.1, AOP53151.1, AOP53423.1, pyrD, trpD, trpA, trpB, trpC, trpE, hisI, hisF, hisG, hisE, AOP53893.1, AOP53894.1, AOP53895.1, fmt, AOP53897.1, metK, AOP53899.1, rpoZ, gmk, AOP53902.1, AOP53903.1, carB, carA, AOP53906.1, pyrC, pyrB, pyrR, AOP53910.1, efp, aroB, aroK, aroC, AOP53915.1, AOP53916.1, mltG, AOP53918.1, alaS, nadE, leuS, hisD, hisA, hisH, hisB, hisC-2, def-3, AOP55088.1, aroQ, AOP55197.1, AOP55198.1, AOP55199.1, ribH, pyrE
Mixed, incl. Amidase, and Amidohydrolase: AOP53712.1, AOP53713.1, AOP53714.1, AOP53715.1, AOP53716.1
Mixed, incl. De novo UMP biosynthetic process, and Riboflavin metabolic process: AOP53151.1, pyrD, AOP53893.1, AOP53894.1, AOP53895.1, fmt, AOP53897.1, metK, AOP53899.1, rpoZ, gmk, AOP53902.1, AOP53903.1, carB, carA, AOP53906.1, pyrC, pyrB, pyrR, AOP53910.1, efp, AOP53915.1, AOP53916.1, mltG, AOP53918.1, alaS, nadE, leuS, def-3, AOP55197.1, AOP55198.1, AOP55199.1, ribH, pyrE
Mixed, incl. Universal stress protein family, and Protein of unknown function (DUF1524): AOP52190.1, AOP52191.1, AOP52192.1, AOP52258.1, AOP52400.1, AOP52401.1, AOP52402.1, AOP52643.1, AOP52644.1, AOP52646.1, AOP53637.1, AOP53638.1, AOP53970.1, AOP54362.1, AOP54363.1, AOP54364.1, AOP54848.1, AOP54849.1, AOP54850.1, AOP54851.1, AOP54915.1, AOP54916.1
Mixed, incl. Universal stress protein family, and Crp-type HTH domain: AOP52400.1, AOP52401.1, AOP52402.1, AOP52643.1, AOP52644.1, AOP52646.1, AOP53637.1, AOP53638.1, AOP54915.1, AOP54916.1
Mixed, incl. Crp-type HTH domain, and Carbapenem biosynthesis: AOP52643.1, AOP52644.1, AOP52646.1, AOP54915.1, AOP54916.1
Mixed, incl. De novo UMP biosynthetic process, and NusB family: pyrD, AOP53893.1, AOP53894.1, AOP53895.1, fmt, AOP53897.1, metK, AOP53899.1, rpoZ, gmk, AOP53902.1, AOP53903.1, carB, carA, AOP53906.1, pyrC, pyrB, pyrR, AOP53910.1, efp, AOP53915.1, AOP53916.1, mltG, AOP53918.1, alaS, def-3, pyrE
Mixed, incl. De novo UMP biosynthetic process, and NusB family: pyrD, AOP53893.1, AOP53894.1, AOP53895.1, fmt, AOP53897.1, metK, AOP53899.1, rpoZ, gmk, AOP53902.1, AOP53903.1, carB, carA, AOP53906.1, pyrC, pyrB, pyrR, AOP53910.1, efp, def-3, pyrE
Mostly uncharacterized, incl. Cobalt, and NusB family: AOP53893.1, AOP53894.1, AOP53895.1, fmt, AOP53897.1, metK, AOP53899.1, rpoZ, gmk, AOP53902.1, def-3
Mixed, incl. Protein of unknown function (DUF1524), and Glutathione metabolic process: AOP52258.1, AOP53970.1, AOP54848.1, AOP54849.1, AOP54850.1, AOP54851.1
Mostly uncharacterized, incl. ABC1 atypical kinase-like domain, and Patatin-like phospholipase: AOP51879.1, AOP51880.1, AOP51881.1, AOP51882.1, AOP51883.1, AOP51884.1, AOP51979.1, AOP52302.1, AOP53102.1, AOP53103.1, AOP53104.1, AOP53105.1, AOP53106.1, AOP53107.1, AOP53290.1, AOP53291.1, AOP53418.1, AOP53983.1, AOP54155.1, AOP54156.1, AOP54159.1, AOP54160.1, AOP54161.1, AOP54162.1, vapC, AOP54560.1, AOP54561.1, AOP54801.1, AOP54802.1, AOP54803.1, AOP54827.1, AOP54866.1, AOP55044.1, AOP55045.1, AOP55046.1, AOP55258.1, AOP55259.1, AOP55260.1, AOP55261.1, AOP55262.1
Mixed, incl. S-adenosylmethionine metabolic process, and Vitamin catabolic process: AOP53897.1, metK, AOP53899.1, rpoZ, gmk, AOP53902.1
Mixed, incl. Oxidoreductase activity, acting on the CH-NH group of donors, NAD or NADP as acceptor, and Prevention of phagosomal-lysosomal fusion: AOP51879.1, AOP51880.1, AOP51881.1, AOP51882.1, AOP51883.1, AOP51884.1, AOP51979.1, AOP52302.1, AOP53104.1, AOP53105.1, AOP53106.1, AOP53107.1, AOP53418.1, AOP53983.1, AOP54561.1, AOP54801.1, AOP54802.1, AOP54803.1, AOP54827.1, AOP54866.1, AOP55046.1, AOP55258.1, AOP55259.1, AOP55260.1, AOP55261.1, AOP55262.1
Mostly uncharacterized, incl. Oxidoreductase activity, acting on the CH-NH group of donors, NAD or NADP as acceptor, and Domain of unknown function (DUF4383): AOP51979.1, AOP52302.1, AOP53104.1, AOP53105.1, AOP53106.1, AOP53107.1, AOP53418.1, AOP53983.1, AOP54561.1, AOP54801.1, AOP54802.1, AOP54803.1, AOP54827.1, AOP54866.1, AOP55046.1, AOP55258.1, AOP55259.1, AOP55260.1, AOP55261.1, AOP55262.1
Mostly uncharacterized, incl. Methylenetetrahydrofolate reductase, and Transcription regulator PadR, N-terminal: AOP51979.1, AOP52302.1, AOP53104.1, AOP53105.1, AOP53106.1, AOP53107.1, AOP53418.1, AOP53983.1, AOP54561.1, AOP54827.1, AOP54866.1
Mixed, incl. Methylenetetrahydrofolate reductase, and Transcription regulator PadR, N-terminal: AOP53104.1, AOP53105.1, AOP53106.1, AOP53107.1, AOP54561.1
Mixed, incl. Activator of Hsp90 ATPase homolog 1-like protein, and Transcription cis-regulatory region binding: AOP55258.1, AOP55259.1, AOP55260.1, AOP55261.1, AOP55262.1
Mixed, incl. MFS/sugar transport protein, and Cis-trans isomerase activity: AOP51879.1, AOP51880.1, AOP51881.1, AOP51882.1, AOP51883.1, AOP51884.1
Mixed, incl. ABC1 atypical kinase-like domain, and Patatin-like phospholipase: AOP53102.1, AOP53103.1, AOP53290.1, AOP53291.1, AOP54155.1, AOP54156.1, AOP54159.1, AOP54160.1, AOP54161.1, AOP54162.1, vapC, AOP55044.1, AOP55045.1
Mixed, incl. ABC1 atypical kinase-like domain, and PIN domain: AOP54160.1, AOP54161.1, AOP54162.1, vapC, AOP55044.1, AOP55045.1
Mostly uncharacterized, incl. Heat shock protein binding: AOP54483.1, AOP54484.1, AOP54485.1, AOP54486.1, AOP54487.1, AOP54488.1
Mixed, incl. YCII-related domain, and Helix_turn_helix ASNC type: AOP51771.1, AOP51772.1, AOP51773.1, AOP51774.1, AOP51775.1, AOP51776.1, AOP52599.1, AOP52600.1, AOP52602.1, AOP52603.1, AOP52604.1, AOP52605.1, AOP53248.1, AOP53249.1, AOP53615.1, AOP53654.1, AOP55417.1, AOP55418.1, AOP55419.1, AOP55420.1
Mixed, incl. YCII-related domain, and Sigma factor activity: AOP51771.1, AOP51772.1, AOP52599.1, AOP52600.1, AOP52602.1, AOP52603.1, AOP52604.1, AOP52605.1, AOP53248.1, AOP53249.1, AOP55417.1, AOP55418.1, AOP55419.1
YCII-related domain, and Sigma factor activity: AOP51771.1, AOP51772.1, AOP52602.1, AOP52603.1, AOP52604.1, AOP52605.1, AOP53248.1, AOP53249.1
Mixed, incl. Helix_turn_helix ASNC type, and Alanine catabolic process: AOP51773.1, AOP51774.1, AOP51775.1, AOP51776.1, AOP53615.1, AOP53654.1, AOP55420.1
Mixed, incl. Bacterial transcriptional regulator, and Major facilitator superfamily domain: AOP51850.1, AOP51851.1, AOP51852.1, AOP51853.1, AOP51855.1, AOP51864.1, AOP51951.1, AOP52050.1, AOP52051.1, AOP52052.1, AOP52054.1, hutU, hutI, AOP52063.1, AOP52064.1, AOP52065.1, AOP52066.1, AOP52077.1, AOP52078.1, AOP52079.1, AOP52080.1, AOP52081.1, AOP52114.1, AOP52115.1, AOP52504.1, AOP53171.1, AOP53172.1, AOP53173.1, AOP53174.1, AOP53175.1, AOP53177.1, AOP53178.1, AOP53179.1, AOP53180.1, AOP54120.1, AOP54415.1, AOP54503.1, pxpA, AOP54505.1, AOP54506.1, AOP54508.1, AOP54883.1, AOP54899.1, AOP54900.1, AOP54901.1, AOP55050.1, AOP55451.1, AOP55479.1, AOP55480.1, AOP55482.1, AOP55520.1
Mixed, incl. Bacterial transcriptional regulator, and Major facilitator, sugar transporter-like: AOP51850.1, AOP51851.1, AOP51852.1, AOP51853.1, AOP51855.1, AOP51864.1, AOP51951.1, AOP52050.1, AOP52051.1, AOP52052.1, AOP52054.1, hutU, hutI, AOP52063.1, AOP52064.1, AOP52065.1, AOP52066.1, AOP52114.1, AOP52115.1, AOP52504.1, AOP53171.1, AOP53172.1, AOP53173.1, AOP53174.1, AOP53175.1, AOP53177.1, AOP53178.1, AOP53179.1, AOP53180.1, AOP54120.1, AOP54415.1, AOP54503.1, pxpA, AOP54505.1, AOP54506.1, AOP54508.1, AOP54883.1, AOP54899.1, AOP54900.1, AOP54901.1, AOP55050.1, AOP55451.1, AOP55479.1, AOP55480.1, AOP55482.1, AOP55520.1
Mixed, incl. Bacterial transcriptional regulator, and Histidine metabolism: AOP51864.1, AOP51951.1, hutU, hutI, AOP52063.1, AOP52064.1, AOP52065.1, AOP52066.1, AOP52114.1, AOP52115.1, AOP52504.1, AOP54415.1, AOP54503.1, pxpA, AOP54505.1, AOP54506.1, AOP54508.1, AOP54883.1, AOP54899.1, AOP54900.1, AOP54901.1, AOP55050.1
Mixed, incl. Bacterial transcriptional regulator, and 5-oxoprolinase (ATP-hydrolyzing) activity: AOP51864.1, AOP51951.1, AOP52114.1, AOP52115.1, AOP52504.1, AOP54503.1, pxpA, AOP54505.1, AOP54506.1, AOP54508.1, AOP54883.1, AOP55050.1
Mixed, incl. 5-oxoprolinase (ATP-hydrolyzing) activity, and Alkyl hydroperoxide reductase subunit C/ Thiol specific antioxidant: AOP54503.1, pxpA, AOP54505.1, AOP54506.1, AOP54508.1
Histidine metabolism, and Amidase, carbamoylase-type: hutU, hutI, AOP52063.1, AOP52064.1, AOP52065.1, AOP52066.1
De novo UMP biosynthetic process, and NusB family: pyrD, AOP53903.1, carB, carA, AOP53906.1, pyrC, pyrB, pyrR, AOP53910.1, efp, pyrE
Mixed, incl. Sugar transporter, conserved site, and Amidase, carbamoylase-type: AOP51855.1, AOP52050.1, AOP52051.1, AOP52052.1, AOP52054.1, AOP53171.1, AOP53172.1, AOP53173.1, AOP53174.1, AOP53175.1, AOP53177.1, AOP53178.1, AOP53179.1, AOP53180.1, AOP54120.1, AOP55451.1, AOP55479.1, AOP55480.1, AOP55482.1, AOP55520.1
Mixed, incl. Sugar transporter, conserved site, and Purine-cytosine permease: AOP51855.1, AOP53171.1, AOP53172.1, AOP53173.1, AOP53174.1, AOP53175.1, AOP53177.1, AOP53178.1, AOP53179.1, AOP53180.1, AOP55451.1, AOP55479.1, AOP55480.1, AOP55482.1, AOP55520.1
Major facilitator, sugar transporter-like, and Major Facilitator Superfamily: AOP51855.1, AOP53174.1, AOP53175.1, AOP55451.1, AOP55520.1
Mixed, incl. Purine-cytosine permease, and DSBA-like thioredoxin domain: AOP53171.1, AOP53172.1, AOP53173.1, AOP53177.1, AOP53178.1, AOP53179.1, AOP53180.1
Mixed, incl. Protein of unknown function (DUF1345), and Amidase, carbamoylase-type: AOP52050.1, AOP52051.1, AOP52052.1, AOP52054.1, AOP54120.1
Mixed, incl. NRAMP family, and Bacterial regulatory proteins, tetR family: AOP52077.1, AOP52078.1, AOP52079.1, AOP52080.1, AOP52081.1
